A KEGG organism pathway
Organism: Flavobacterium enshiense (Prokaryotes > Bacteria > Bacteroidota > Flavobacterium)
Projected from a reference pathway through KEGG orthologs, so not all of it need apply to this organism.

## Reaction sequence 1
Step 1: D-Glucose 1-phosphate => dTDP-glucose. dTTP + D-Glucose 1-phosphate <=> Diphosphate + dTDP-glucose (R02328, EC 2.7.7.24). Catalysed by glucose-1-phosphate thymidylyltransferase: rfbA (LZF87_03310), LZF87_03525.
Step 2: dTDP-glucose => dTDP-4-oxo-6-deoxy-D-glucose. dTDP-glucose <=> dTDP-4-oxo-6-deoxy-D-glucose + H2O (R06513, EC 4.2.1.46). Catalysed by dTDP-glucose 4,6-dehydratase: rfbB (LZF87_03305), LZF87_03375.
Step 3: dTDP-4-oxo-6-deoxy-D-glucose <=> dTDP-4-dehydro-beta-L-rhamnose (R06514, EC 5.1.3.13). Catalysed by dTDP-4-dehydrorhamnose 3,5-epimerase: rfbC (LZF87_03315).
Step 4: dTDP-4-dehydro-beta-L-rhamnose => dTDP-L-rhamnose. dTDP-L-rhamnose + NADP+ <=> dTDP-4-dehydro-beta-L-rhamnose + NADPH + H+ (R02777, EC 1.1.1.133). Catalysed by dTDP-4-dehydrorhamnose reductase: rfbD (LZF87_03320).

## Further reactions
  D-Glucose 1-phosphate <=> D-Glucose 6-phosphate (R08639, EC 5.4.2.2). Catalysed by phosphoglucomutase: LZF87_14370.

Name of this pathway: Streptomycin biosynthesis - Flavobacterium enshiense
KEGG pathway feh00521
Class: Metabolism > Biosynthesis of other secondary metabolites

## Modules complete in this genome
  dTDP-L-Rha biosynthesis, Glc-1P => dTDP-L-Rha (M00793)
